Pathway: Lipopolysaccharide biosynthesis - Teredinibacter turnerae
KEGG pathway ttu00540
Organism: Teredinibacter turnerae (Prokaryotes > Bacteria > other Gammaproteobacteria > Teredinibacter)
Genes are placed on KEGG's reference pathway by orthology. The organism may not use every step.
Class: Metabolism > Glycan biosynthesis and metabolism

[KDO2-lipid A biosynthesis, Raetz pathway, LpxL-LpxM type (module M00060, partly present)]
Step 1: UDP-N-acetyl-alpha-D-glucosamine => UDP-3-O-(3-hydroxytetradecanoyl)-N-acetylglucosamine. (3R)-3-Hydroxytetradecanoyl-[acyl-carrier protein] + UDP-N-acetyl-alpha-D-glucosamine <=> Acyl-carrier protein + UDP-3-O-(3-hydroxytetradecanoyl)-N-acetylglucosamine (R04567, EC 2.3.1.129). Catalysed by UDP-N-acetylglucosamine acyltransferase: lpxA (TERTU_1016).
Step 2: UDP-3-O-(3-hydroxytetradecanoyl)-N-acetylglucosamine => UDP-3-O-(3-hydroxytetradecanoyl)-D-glucosamine. UDP-3-O-(3-hydroxytetradecanoyl)-N-acetylglucosamine + H2O <=> UDP-3-O-(3-hydroxytetradecanoyl)-D-glucosamine + Acetate (R04587, EC 3.5.1.108). Catalysed by UDP-3-O-[3-hydroxymyristoyl] N-acetylglucosamine deacetylase: lpxC (TERTU_3043).
Step 3: UDP-3-O-(3-hydroxytetradecanoyl)-D-glucosamine => UDP-2,3-bis(3-hydroxytetradecanoyl)glucosamine. UDP-3-O-(3-hydroxytetradecanoyl)-D-glucosamine + (3R)-3-Hydroxytetradecanoyl-[acyl-carrier protein] <=> UDP-2,3-bis(3-hydroxytetradecanoyl)glucosamine + Acyl-carrier protein (R04550, EC 2.3.1.191). Catalysed by UDP-3-O-[3-hydroxymyristoyl] glucosamine N-acyltransferase: lpxD (TERTU_1014).
Step 4: UDP-2,3-bis(3-hydroxytetradecanoyl)glucosamine => Lipid X. UDP-2,3-bis(3-hydroxytetradecanoyl)glucosamine + H2O <=> UMP + Lipid X (R04549, EC 3.6.1.54). Catalysed by UDP-2,3-diacylglucosamine hydrolase: lpxH (TERTU_1905).
Step 5: UDP-2,3-bis(3-hydroxytetradecanoyl)glucosamine + Lipid X => Lipid A disaccharide. UDP-2,3-bis(3-hydroxytetradecanoyl)glucosamine + Lipid X <=> UDP + Lipid A disaccharide (R04606, EC 2.4.1.182). Catalysed by lipid-A-disaccharide synthase: lpxB (TERTU_1017).
Step 6: Lipid A disaccharide => 2,3,2'3'-Tetrakis(3-hydroxytetradecanoyl)-D-glucosaminyl-1,6-beta-D-glucosamine 1,4'-bisphosphate. ATP + Lipid A disaccharide <=> ADP + 2,3,2'3'-Tetrakis(3-hydroxytetradecanoyl)-D-glucosaminyl-1,6-beta-D-glucosamine 1,4'-bisphosphate (R04657, EC 2.7.1.130). Catalysed by tetraacyldisaccharide 4'-kinase: lpxK (TERTU_2464).
Step 7: 2,3,2'3'-Tetrakis(3-hydroxytetradecanoyl)-D-glucosaminyl-1,6-beta-D-glucosamine 1,4'-bisphosphate => 3-Deoxy-D-manno-octulosonyl-lipid IV(A). 2,3,2'3'-Tetrakis(3-hydroxytetradecanoyl)-D-glucosaminyl-1,6-beta-D-glucosamine 1,4'-bisphosphate + CMP-3-deoxy-D-manno-octulosonate <=> 3-Deoxy-D-manno-octulosonyl-lipid IV(A) + CMP (R04658, EC 2.4.99.12). Catalysed by 3-deoxy-D-manno-octulosonic-acid transferase: TERTU_3964.
Step 8: 3-Deoxy-D-manno-octulosonyl-lipid IV(A) => KDO2-lipid IVA. 3-Deoxy-D-manno-octulosonyl-lipid IV(A) + CMP-3-deoxy-D-manno-octulosonate <=> KDO2-lipid IVA + CMP (R05074, EC 2.4.99.13). Catalysed by 3-deoxy-D-manno-octulosonic-acid transferase: TERTU_3964.
Step 9: KDO2-lipid IVA => Lauroyl-KDO2-lipid IV(A). Dodecanoyl-[acyl-carrier protein] + KDO2-lipid IVA <=> Lauroyl-KDO2-lipid IV(A) + Acyl-carrier protein (R05146, EC 2.3.1.241). Catalysed by Kdo2-lipid IVA lauroyltransferase/acyltransferase: TERTU_0640, TERTU_0028, lpxL (TERTU_0697).
Step 10: Lauroyl-KDO2-lipid IV(A) => KDO2-lipid A. Reaction R05075. No gene is listed for this step.

[Further reactions]
  4'-Dephosphorylated 1-PEtN-KDO-lipid A => H. pylori KDO-lipid A. 4'-Dephosphorylated 1-PEtN-KDO-lipid A + H2O <=> H. pylori KDO-lipid A + (R)-3-(Tetradecanoyloxy)hexadecanoic acid (R12204, EC 3.1.1.-). Catalysed by lipid A 3-O-deacylase: TERTU_4052.
  KDO2-lipid A => 3'-O-Deacylated KDO2-lipid A. KDO2-lipid A + H2O <=> 3'-O-Deacylated KDO2-lipid A + (R)-3-(Tetradecanoyloxy)tetradecanoic acid (R12196, EC 3.1.1.-). Catalysed by lipid A 3-O-deacylase: TERTU_4052.
  D-Arabinose 5-phosphate => 3-Deoxy-D-manno-octulosonate 8-phosphate. 3-Deoxy-D-manno-octulosonate 8-phosphate + Orthophosphate <=> Phosphoenolpyruvate + D-Arabinose 5-phosphate + H2O (R03254, EC 2.5.1.55). Catalysed by 2-dehydro-3-deoxyphosphooctonate aldolase (KDO 8-P synthase): kdsA (TERTU_2850).
  3-Deoxy-D-manno-octulosonate 8-phosphate => 3-Deoxy-D-manno-octulosonate. 3-Deoxy-D-manno-octulosonate 8-phosphate + H2O <=> 3-Deoxy-D-manno-octulosonate + Orthophosphate (R03350, EC 3.1.3.45). Catalysed by 3-deoxy-D-manno-octulosonate 8-phosphate phosphatase (KDO 8-P phosphatase): TERTU_3817.
  3-Deoxy-D-manno-octulosonate => CMP-3-deoxy-D-manno-octulosonate. CTP + 3-Deoxy-D-manno-octulosonate <=> Diphosphate + CMP-3-deoxy-D-manno-octulosonate (R03351, EC 2.7.7.38). Catalysed by 3-deoxy-manno-octulosonate cytidylyltransferase (CMP-KDO synthetase): kdsB (TERTU_2463).
  Sedoheptulose 7-phosphate <=> D-glycero-beta-D-manno-Heptose 7-phosphate (R05645, EC 5.3.1.28). Catalysed by D-sedoheptulose 7-phosphate isomerase: gmhA (TERTU_3667).
  Sedoheptulose 7-phosphate <=> D-glycero-alpha-D-manno-Heptose 7-phosphate (R09769, EC 5.3.1.28). Catalysed by D-sedoheptulose 7-phosphate isomerase: gmhA.
  Octadecanoyl-[acyl-carrier protein] + H. pylori KDO2-lipid IVA <=> Stearoyl-KDO2-lipid IVA + Acyl-carrier protein (R12193, EC 2.3.1.-). Catalysed by Kdo2-lipid IVA lauroyltransferase/acyltransferase: TERTU_0640, TERTU_0028, lpxL.
  D-Arabinose 5-phosphate <=> D-Ribulose 5-phosphate (R01530, EC 5.3.1.13). Catalysed by arabinose-5-phosphate isomerase: TERTU_3816.
  3-Deoxy-D-manno-octulosonyl-lipid IV(A) + CMP-3-deoxy-D-manno-octulosonate <=> Di[3-deoxy-D-manno-octulosonyl]-lipid IV(A) + CMP (R06285, EC 2.4.99.13). Catalysed by 3-deoxy-D-manno-octulosonic-acid transferase: TERTU_3964.

[Other genes on the map]
  TERTU_0700: lipopolysaccharide heptosyltransferase [K02841; EC 2.4.99.23]
